Organism: Oecophyllibacter saccharovorans. Proteins placed by automatic annotation (unreviewed entries).

Member: 4-hydroxybenzoate polyprenyltransferase (EC 2.5.1.39). Genes: ubiA (E3202_01795, A0A506US43)
  all-trans-octaprenyl diphosphate + 4-hydroxybenzoate = 4-hydroxy-3-(all-trans-octaprenyl)benzoate + diphosphate [RHEA:27782]
Member: 2-methoxy-6-polyprenyl-1,4-benzoquinol methylase (EC 2.1.1.201); demethylmenaquinone methyltransferase (EC 2.1.1.163). Genes: ubiE (E3202_01400, A0A506UQT8)
  a 2-methoxy-6-(all-trans-polyprenyl)benzene-1,4-diol + S-adenosyl-L-methionine = a 5-methoxy-2-methyl-3-(all-trans-polyprenyl)benzene-1,4-diol + S-adenosyl-L-homocysteine + H(+) [RHEA:28286]
  a 2-demethylmenaquinol + S-adenosyl-L-methionine = a menaquinol + S-adenosyl-L-homocysteine + H(+) [RHEA:42640]
Member: 3-demethylubiquinol 3-O-methyltransferase (EC 2.1.1.64); 2-polyprenyl-6-hydroxyphenol methylase (EC 2.1.1.222). Genes: ubiG (E3202_01975, A0A506US47)
  a 3-demethylubiquinol + S-adenosyl-L-methionine = a ubiquinol + S-adenosyl-L-homocysteine + H(+) [RHEA:44380]
  a 3-(all-trans-polyprenyl)benzene-1,2-diol + S-adenosyl-L-methionine = a 2-methoxy-6-(all-trans-polyprenyl)phenol + S-adenosyl-L-homocysteine + H(+) [RHEA:31411]
Other members. Genes: E3202_03475 (A0A506URK9), ubiM (E3202_03745, A0A506URP6)

Pathway: ubiquinone biosynthesis (cofactor biosynthesis) in Oecophyllibacter saccharovorans.
